Regulon: glysoja_027941 targets
Species: Glycine soja
Database: PlantRegMap
Method: promoter scan with the factor's binding motif, no further support

Genes with the motif in their promoter (663):
glysoja_034984, glysoja_021099, glysoja_037582, glysoja_007597, glysoja_023735, glysoja_036629, glysoja_022281, glysoja_026782, glysoja_043801, glysoja_025621, glysoja_029258, glysoja_045848, glysoja_007596, glysoja_031973, glysoja_008592, glysoja_041572, glysoja_019430, glysoja_028875, glysoja_013772, glysoja_010927, glysoja_006857, glysoja_036824, glysoja_044094, glysoja_016743, glysoja_003181,
glysoja_042129, glysoja_048699, glysoja_015775, glysoja_022933, glysoja_035198, glysoja_001419, glysoja_009903, glysoja_033731, glysoja_032067, glysoja_029652, glysoja_038332, glysoja_013333, glysoja_013851, glysoja_014092, glysoja_034457, glysoja_006367, glysoja_011745, glysoja_047141, glysoja_042922, glysoja_000846, glysoja_032670, glysoja_033948, glysoja_003919, glysoja_028891, glysoja_028559,
glysoja_004950, glysoja_038757, glysoja_015938, glysoja_024972, glysoja_005054, glysoja_007223, glysoja_041216, glysoja_045791, glysoja_010909, glysoja_038408, glysoja_042687, glysoja_024604, glysoja_024186, glysoja_041093, glysoja_019452, glysoja_047232, glysoja_015562, glysoja_015537, glysoja_043389, glysoja_039511, glysoja_031572, glysoja_010833, glysoja_031403, glysoja_041201, glysoja_020568,
glysoja_006543, glysoja_000870, glysoja_014079, glysoja_005150, glysoja_007512, glysoja_026479, glysoja_026783, glysoja_010841, glysoja_045672, glysoja_037572, glysoja_034507, glysoja_021669, glysoja_011330, glysoja_037581, glysoja_011643, glysoja_012587, glysoja_012929, glysoja_019823, glysoja_011935, glysoja_005108, glysoja_008917, glysoja_011109, glysoja_043790, glysoja_031040, glysoja_000719,
glysoja_032567, glysoja_021385, glysoja_018061, glysoja_001255, glysoja_004672, glysoja_003754, glysoja_032163, glysoja_003377, glysoja_047447, glysoja_046112, glysoja_039814, glysoja_023019, glysoja_048439, glysoja_011947, glysoja_002040, glysoja_010190, glysoja_048538, glysoja_035348, glysoja_040230, glysoja_004897, glysoja_041987, glysoja_019426, glysoja_025958, glysoja_034257, glysoja_024492,
glysoja_016778, glysoja_036912, glysoja_038270, glysoja_019031, glysoja_036088, glysoja_030870, glysoja_008806, glysoja_015254, glysoja_010692, glysoja_016899, glysoja_048351, glysoja_017227, glysoja_004681, glysoja_037904, glysoja_008090, glysoja_009008, glysoja_024797, glysoja_043882, glysoja_018384, glysoja_004841, glysoja_012336, glysoja_049175, glysoja_027550, glysoja_002211, glysoja_029399,
glysoja_006806, glysoja_035374, glysoja_020814, glysoja_040997, glysoja_031893, glysoja_009136, glysoja_040994, glysoja_048528, glysoja_021940, glysoja_003245, glysoja_017968, glysoja_013226, glysoja_026315, glysoja_027946, glysoja_044162, glysoja_021597, glysoja_027673, glysoja_017418, glysoja_010122, glysoja_022922, glysoja_012570, glysoja_016275, glysoja_040060, glysoja_022507, glysoja_023170,
glysoja_020005, glysoja_024966, glysoja_041445, glysoja_048864, glysoja_034719, glysoja_007729, glysoja_020688, glysoja_003725, glysoja_015680, glysoja_015650, glysoja_023705, glysoja_049579, glysoja_004067, glysoja_039444, glysoja_002351, glysoja_010049, glysoja_028340, glysoja_048423, glysoja_017047, glysoja_028432, glysoja_012921, glysoja_048352, glysoja_019058, glysoja_008105, glysoja_030429,
glysoja_000962, glysoja_035086, glysoja_034836, glysoja_047569, glysoja_048773, glysoja_049490, glysoja_016375, glysoja_004777, glysoja_019934, glysoja_044649, glysoja_040436, glysoja_040254, glysoja_002007, glysoja_023634, glysoja_014361, glysoja_031282, glysoja_044627, glysoja_034641, glysoja_001836, glysoja_045016, glysoja_028089, glysoja_006069, glysoja_010689, glysoja_024553, glysoja_015307,
glysoja_009289, glysoja_030982, glysoja_002206, glysoja_035287, glysoja_035225, glysoja_005418, glysoja_042271, glysoja_025554, glysoja_036045, glysoja_003905, glysoja_040515, glysoja_039011, glysoja_011065, glysoja_033699, glysoja_012284, glysoja_019190, glysoja_011806, glysoja_038772, glysoja_021930, glysoja_024867, glysoja_031898, glysoja_016107, glysoja_022808, glysoja_004534, glysoja_032149,
glysoja_049321, glysoja_002638, glysoja_009927, glysoja_020482, glysoja_027034, glysoja_034086, glysoja_000398, glysoja_018186, glysoja_032038, glysoja_016045, glysoja_027188, glysoja_014773, glysoja_014688, glysoja_046425, glysoja_034316, glysoja_032764, glysoja_010825, glysoja_022426, glysoja_037077, glysoja_032948, glysoja_007175, glysoja_021870, glysoja_035131, glysoja_013272, glysoja_017602,
glysoja_016376, glysoja_005821, glysoja_046304, glysoja_031374, glysoja_003299, glysoja_046363, glysoja_044325, glysoja_018106, glysoja_018860, glysoja_003039, glysoja_030339, glysoja_039283, glysoja_019353, glysoja_014802, glysoja_038294, glysoja_041138, glysoja_029260, glysoja_049858, glysoja_008555, glysoja_027805, glysoja_008570, glysoja_012788, glysoja_034570, glysoja_023534, glysoja_045748,
glysoja_013306, glysoja_020485, glysoja_040122, glysoja_009288, glysoja_027369, glysoja_038215, glysoja_020587, glysoja_019240, glysoja_043630, glysoja_029921, glysoja_040710, glysoja_018980, glysoja_003295, glysoja_021080, glysoja_020673, glysoja_046989, glysoja_045775, glysoja_049027, glysoja_039443, glysoja_048379, glysoja_019394, glysoja_039130, glysoja_029596, glysoja_026520, glysoja_021928,
glysoja_008937, glysoja_046993, glysoja_021201, glysoja_035844, glysoja_039723, glysoja_021372, glysoja_019658, glysoja_006324, glysoja_016612, glysoja_018090, glysoja_016531, glysoja_042142, glysoja_039510, glysoja_005746, glysoja_027322, glysoja_021687, glysoja_043664, glysoja_047222, glysoja_036622, glysoja_046520, glysoja_001676, glysoja_046417, glysoja_042190, glysoja_009665, glysoja_037794,
glysoja_044380, glysoja_025931, glysoja_016159, glysoja_032094, glysoja_022045, glysoja_025198, glysoja_018508, glysoja_024417, glysoja_019481, glysoja_005558, glysoja_023029, glysoja_024250, glysoja_017268, glysoja_026609, glysoja_008455, glysoja_006727, glysoja_031163, glysoja_015024, glysoja_007143, glysoja_049578, glysoja_008014, glysoja_020739, glysoja_000291, glysoja_016300, glysoja_011393,
glysoja_041811, glysoja_046253, glysoja_018295, glysoja_050367, glysoja_042457, glysoja_015114, glysoja_004842, glysoja_041437, glysoja_011550, glysoja_016071, glysoja_041706, glysoja_026821, glysoja_009430, glysoja_027074, glysoja_047385, glysoja_008405, glysoja_049918, glysoja_014588, glysoja_036619, glysoja_047244, glysoja_003261, glysoja_016378, glysoja_037103, glysoja_048863, glysoja_015727,
glysoja_037153, glysoja_031816, glysoja_035265, glysoja_045953, glysoja_003139, glysoja_034276, glysoja_042858, glysoja_029277, glysoja_043863, glysoja_023995, glysoja_042227, glysoja_019127, glysoja_023202, glysoja_018213, glysoja_032839, glysoja_035484, glysoja_033384, glysoja_007187, glysoja_045666, glysoja_040334, glysoja_004582, glysoja_026522, glysoja_044271, glysoja_005839, glysoja_009514,
glysoja_048800, glysoja_009189, glysoja_002571, glysoja_029758, glysoja_016092, glysoja_043496, glysoja_006048, glysoja_014613, glysoja_040825, glysoja_042796, glysoja_005705, glysoja_003699, glysoja_044910, glysoja_030271, glysoja_021565, glysoja_029728, glysoja_026627, glysoja_034703, glysoja_021183, glysoja_039563, glysoja_003238, glysoja_022044, glysoja_002253, glysoja_006374, glysoja_009108,
glysoja_026913, glysoja_023704, glysoja_025376, glysoja_004488, glysoja_026739, glysoja_001669, glysoja_025377, glysoja_033371, glysoja_032126, glysoja_015982, glysoja_009997, glysoja_007196, glysoja_013172, glysoja_000847, glysoja_034560, glysoja_029357, glysoja_000540, glysoja_036252, glysoja_013896, glysoja_016372, glysoja_032743, glysoja_005041, glysoja_025828, glysoja_011782, glysoja_043217,
glysoja_026787, glysoja_014097, glysoja_040539, glysoja_009208, glysoja_035176, glysoja_030368, glysoja_018707, glysoja_046362, glysoja_032318, glysoja_045046, glysoja_049738, glysoja_001362, glysoja_004053, glysoja_046041, glysoja_013259, glysoja_029006, glysoja_046601, glysoja_033627, glysoja_015402, glysoja_001662, glysoja_007553, glysoja_033716, glysoja_042565, glysoja_043007, glysoja_044221,
glysoja_008399, glysoja_037820, glysoja_004747, glysoja_024942, glysoja_020954, glysoja_001833, glysoja_018723, glysoja_007485, glysoja_019718, glysoja_025493, glysoja_032105, glysoja_009081, glysoja_036616, glysoja_002426, glysoja_021382, glysoja_011027, glysoja_006542, glysoja_024965, glysoja_040309, glysoja_003969, glysoja_019857, glysoja_011489, glysoja_042487, glysoja_025827, glysoja_005667,
glysoja_020095, glysoja_023762, glysoja_023238, glysoja_018343, glysoja_040968, glysoja_028828, glysoja_019351, glysoja_019720, glysoja_000381, glysoja_014807, glysoja_002201, glysoja_048085, glysoja_048462, glysoja_007502, glysoja_001685, glysoja_041569, glysoja_005013, glysoja_035455, glysoja_037606, glysoja_045680, glysoja_045697, glysoja_044635, glysoja_030248, glysoja_037236, glysoja_004936,
glysoja_039284, glysoja_027237, glysoja_011202, glysoja_013340, glysoja_029802, glysoja_035894, glysoja_047024, glysoja_016777, glysoja_040153, glysoja_007671, glysoja_032726, glysoja_018724, glysoja_039315, glysoja_045390, glysoja_027651, glysoja_004274, glysoja_035887, glysoja_009214, glysoja_021437, glysoja_031162, glysoja_042931, glysoja_014999, glysoja_046249, glysoja_001292, glysoja_038737,
glysoja_034755, glysoja_044560, glysoja_038782, glysoja_047315, glysoja_021295, glysoja_022420, glysoja_024582, glysoja_034710, glysoja_007536, glysoja_006560, glysoja_000604, glysoja_027470, glysoja_036887, glysoja_025191, glysoja_024795, glysoja_021233, glysoja_043950, glysoja_020418, glysoja_033773, glysoja_029432, glysoja_007554, glysoja_012262, glysoja_005006, glysoja_046715, glysoja_037657,
glysoja_039851, glysoja_047817, glysoja_003547, glysoja_040212, glysoja_050280, glysoja_009601, glysoja_027535, glysoja_030746, glysoja_049700, glysoja_042058, glysoja_042123, glysoja_007665, glysoja_014185, glysoja_047111, glysoja_041417, glysoja_039646, glysoja_006322, glysoja_014706, glysoja_042733, glysoja_016384, glysoja_030373, glysoja_023160, glysoja_047068, glysoja_041926, glysoja_006029,
glysoja_012975, glysoja_014964, glysoja_004279, glysoja_024885, glysoja_020850, glysoja_012468, glysoja_027454, glysoja_011626, glysoja_023587, glysoja_007616, glysoja_017426, glysoja_001595, glysoja_022037, glysoja_013804, glysoja_018011, glysoja_034320, glysoja_020237, glysoja_018158, glysoja_022629, glysoja_008678, glysoja_015159, glysoja_049478, glysoja_019404, glysoja_034228, glysoja_037801,
glysoja_006760, glysoja_017882, glysoja_046078, glysoja_037558, glysoja_024848, glysoja_007663, glysoja_023808, glysoja_042790, glysoja_036152, glysoja_022988, glysoja_027828, glysoja_004970, glysoja_015744
